Organism: Rattus norvegicus (translated from human by orthology)

Regulation collected from pathway and interaction resources:
- Binding partners, no direction known: Gata4 [KEGG]

Target: A6JPK2
Identifier: A6JPK2